Glutathione biosynthesis in Paracoccus aestuarii

Class: Sulfur metabolism. Proteins placed by automatic annotation (unreviewed entries).

Sub-pathway: glutathione from L-cysteine and L-glutamate
Step 2 of 2: glutathione synthase (EC 6.3.2.3). Genes: gshB (D3P06_07820, A0A418ZXE8)
  gamma-L-glutamyl-L-cysteine + glycine + ATP = glutathione + ADP + phosphate + H(+) [RHEA:13557]
